1-deoxy-D-xylulose 5-phosphate biosynthesis in Tindallia magadiensis

Class: Metabolic intermediate biosynthesis. Proteins placed by automatic annotation (unreviewed entries).

Sub-pathway: 1-deoxy-D-xylulose 5-phosphate from D-glyceraldehyde 3-phosphate and pyruvate
Step 1 of 1: 1-deoxy-D-xylulose-5-phosphate synthase (EC 2.2.1.7). Genes: dxs (SAMN05192551_101164, A0A1I3AEG1)
  D-glyceraldehyde 3-phosphate + pyruvate + H(+) = 1-deoxy-D-xylulose 5-phosphate + CO2 [RHEA:12605]
